Organism: Actibacterium naphthalenivorans. Proteins placed by automatic annotation (unreviewed entries).

Sub-pathway: UDP from UMP (UMPK route)
Step 1 of 1: UMP kinase (EC 2.7.4.22). Genes: pyrH (GGR17_001932, A0A840CB79)
  UMP + ATP = UDP + ADP [RHEA:24400]

Sub-pathway: CTP from UDP
Step 2 of 2: CTP synthase (glutamine hydrolyzing) (EC 6.3.4.2). Genes: pyrG (GGR17_002817, A0A840CC99)
  UTP + L-glutamine + ATP + H2O = CTP + L-glutamate + ADP + phosphate + 2 H(+) [RHEA:26426]
  L-glutamine + H2O = L-glutamate + NH4(+) [RHEA:15889]
  UTP + NH4(+) + ATP = CTP + ADP + phosphate + 2 H(+) [RHEA:16597]

Pathway: CTP biosynthesis via de novo pathway (pyrimidine metabolism) in Actibacterium naphthalenivorans.
